Organism: Glycine max
Source: MapMan bin assignment (MapMan store resource 533)

Genes assigned to this bin (10):
LOC100816722, LOC100818944, LOC100807318, LOC100775860, LOC100816199, LOC100809437, LOC100790291, LOC102666919, LOC100812575, LOC100784205

MapMan bin: Protein homeostasis > ubiquitin-proteasome system > ubiquitin-fold protein conjugation > Cullin-based ubiquitylation complexes > CUL3-BTB E3 ubiquitin ligase complexes > BTB/POZ substrate adaptor activities > substrate adaptor (NPY)
Identifier: 19.2.2.8.2.2.8
Parent bin: Protein homeostasis > ubiquitin-proteasome system > ubiquitin-fold protein conjugation > Cullin-based ubiquitylation complexes > CUL3-BTB E3 ubiquitin ligase complexes > BTB/POZ substrate adaptor activities
